Predicted complex EPN2-EPN3-RBM46-REV1
Organism: Homo sapiens
Complex Portal accession: CPX-12571

Components:
EPN2 (Epsin-2, UniProt O95208)
RBM46 (Probable RNA-binding protein 46, UniProt Q8TBY0)
EPN3 (Epsin-3, UniProt Q9H201)
REV1 (Translesion synthesis protein REV1, UniProt Q9UBZ9)

hu.MAP: huMAP3_11359.1
Evidence: machine learning method evidence used in automatic assertion (ECO:0008004)